Hopanoid biosynthesis in Mangrovactinospora gilvigrisea

Class: Secondary metabolite biosynthesis. Proteins placed by automatic annotation (unreviewed entries).

Other members. Genes: BIV57_19610 (A0A1J7BB01)
